Organism: Carica papaya
Source: MapMan bin assignment (PLAZA 5.0)

Pattern-triggered immunity (PTI) network (15):
Cpa.g.c31534, Cpa.g.sc66.123, Cpa.g.sc99.58, Cpa.g.sc81.138, Cpa.g.sc16.130, Cpa.g.sc81.139, Cpa.g.sc1.411, Cpa.g.sc5.258, Cpa.g.sc188.1, Cpa.g.sc20.188, Cpa.g.sc220.14, Cpa.g.c30789.1, Cpa.g.sc53.102, Cpa.g.sc171.32, Cpa.g.sc87.117

Effector-triggered immunity (ETI) network (23):
Cpa.g.sc245.4, Cpa.g.c44943, Cpa.g.sc152.65, Cpa.g.sc234.7, Cpa.g.sc27.17, Cpa.g.sc3.258, Cpa.g.sc6.400, Cpa.g.sc103.76, Cpa.g.sc35.21, Cpa.g.sc37.13, Cpa.g.sc8.127, Cpa.g.sc6.402, Cpa.g.sc4.96, Cpa.g.sc83.26, Cpa.g.sc8.126, Cpa.g.sc2.253, Cpa.g.sc4.82, Cpa.g.sc578.1, Cpa.g.sc14.87, Cpa.g.sc2.255, Cpa.g.sc234.9, Cpa.g.sc2.256, Cpa.g.c26548.3

Defense mechanisms (23):
Cpa.g.sc107.122, Cpa.g.sc27.116, Cpa.g.sc3.483, Cpa.g.sc2.345, Cpa.g.sc46.118, Cpa.g.sc5.165, Cpa.g.sc95.33, Cpa.g.sc1.202, Cpa.g.sc162.8, Cpa.g.sc82.77, Cpa.g.sc85.96, Cpa.g.sc61.4, Cpa.g.sc5.248, Cpa.g.sc23.31, Cpa.g.sc2.96, Cpa.g.sc95.22, Cpa.g.sc5.168, Cpa.g.c31645, Cpa.g.sc110.20, Cpa.g.sc16.41, Cpa.g.sc7.33, Cpa.g.sc48.136, Cpa.g.sc138.21

MapMan bin: External stimuli response > pathogen
Identifier: 26.9
Parent bin: External stimuli response
Child terms with annotated genes: External stimuli response > pathogen > pattern-triggered immunity (PTI) network (15); External stimuli response > pathogen > effector-triggered immunity (ETI) network (23); External stimuli response > pathogen > defense mechanisms (23)
